A KEGG organism pathway
Organism: Spiroplasma syrphidicola (Prokaryotes > Bacteria > Mycoplasmatota > Spiroplasma)
The steps and any description are KEGG's general ones. This genome's genes are matched to them by orthology.
Only part of this genome's gene assignments is listed here.

[Genes]
- ribBA (SSYRP_v1c07360): GTP cyclohydrolase II [K01497; EC 3.5.4.25]
- secA (SSYRP_v1c01460): preprotein translocase subunit SecA [K03070; EC 7.4.2.8]
- secG (SSYRP_v1c01160): preprotein translocase subunit SecG [K03075]
- secY (SSYRP_v1c02340): preprotein translocase subunit SecY [K03076]
- ffh (SSYRP_v1c03370): signal recognition particle subunit SRP54 [K03106; EC 3.6.5.4]
- ftsY (SSYRP_v1c01210): fused signal recognition particle receptor [K03110]
- oppF (SSYRP_v1c04130): oligopeptide transport system ATP-binding protein [K10823]
- secDF (SSYRP_v1c05920): SecD/SecF fusion protein [K12257]
- oppA (SSYRP_v1c04140): oligopeptide transport system substrate-binding protein [K15580]
- oppB (SSYRP_v1c04100): oligopeptide transport system permease protein [K15581]
- oppC (SSYRP_v1c04110): oligopeptide transport system permease protein [K15582]
- oppD (SSYRP_v1c04120): oligopeptide transport system ATP-binding protein [K15583]

The pathway described above: Quorum sensing - Spiroplasma syrphidicola
KEGG pathway ssyr02024
Class: Cellular Processes > Cellular community - prokaryotes
